Vibrio_splendidus_S52_bc47_testmultiplegenomes (TheMEMOLab/SalmonMicrobialGenomeAtlas_SMGA): Pentose and glucuronate interconversions
Organism: Vibrio splendidus
13 reactions and 16 genes.

- D-ribulose 5-phosphate(2-) <-> D-Arabinose 5-phosphate in the cytosol. arabinose-5-phosphate isomerase (EC 5.3.1.13), encoded by Vibrio_splendidus_S52_bc47__testmultiplegenomes.RAST.CDS.1421.
- 2-Dehydro-3-deoxy-D-gluconate + ATP -> 2-Dehydro-3-deoxy-D-gluconate 6-phosphate + ADP + proton in the cytosol. 2-dehydro-3-deoxygluconokinase (EC 2.7.1.178, 2.7.1.45), encoded by Vibrio_splendidus_S52_bc47__testmultiplegenomes.RAST.CDS.4344 or Vibrio_splendidus_S52_bc47__testmultiplegenomes.RAST.CDS.4383 or Vibrio_splendidus_S52_bc47__testmultiplegenomes.RAST.CDS.2344.
- 2-Dehydro-3-deoxy-D-gluconate + Nicotinamide adenine dinucleotide <-> 2,5-Diketo-3-deoxy-D-gluconate + proton + Nicotinamide adenine dinucleotide - reduced in the cytosol. 2-deoxy-D-gluconate 3-dehydrogenase, encoded by Vibrio_splendidus_S52_bc47__testmultiplegenomes.RAST.CDS.4598.
- 2-Deoxy-D-gluconate + Nicotinamide adenine dinucleotide <-> 3-Dehydro-2-deoxy-D-gluconate + proton + Nicotinamide adenine dinucleotide - reduced in the cytosol. 2-deoxy-D-gluconate 3-dehydrogenase, encoded by Vibrio_splendidus_S52_bc47__testmultiplegenomes.RAST.CDS.4598.
- ATP + D-ribulose 5-phosphate(2-) <-> ADP + proton + D-Ribulose 1,5-bisphosphate in the cytosol. ATP:D-ribulose-5-phosphate 1-phosphotransferase, encoded by Vibrio_splendidus_S52_bc47__testmultiplegenomes.RAST.CDS.1321.
- L-Ribulose 5-phosphate <-> L-Xylulose 5-phosphate in the cytosol. L-ribulose-5-phosphate 3-epimerase, encoded by Vibrio_splendidus_S52_bc47__testmultiplegenomes.RAST.CDS.4476 or Vibrio_splendidus_S52_bc47__testmultiplegenomes.RAST.CDS.4483.
- L-Ribulose 5-phosphate <-> D-xylulose 5-phosphate(2-) in the cytosol. L-ribulose-phosphate 4-epimerase (EC 5.1.3.4), encoded by Vibrio_splendidus_S52_bc47__testmultiplegenomes.RAST.CDS.4473 or Vibrio_splendidus_S52_bc47__testmultiplegenomes.RAST.CDS.4489.
- Water + 2 Nicotinamide adenine dinucleotide + UDPglucose <-> 3 proton + 2 Nicotinamide adenine dinucleotide - reduced + UDP-D-glucuronate in the cytosol. UDPglucoseNAD+ oxidoreductase, encoded by Vibrio_splendidus_S52_bc47__testmultiplegenomes.RAST.CDS.856 or Vibrio_splendidus_S52_bc47__testmultiplegenomes.RAST.CDS.819.
- ATP + L-xylulose -> ADP + proton + L-Xylulose 5-phosphate in the cytosol. L-xylulokinase (EC 2.7.1.53), encoded by Vibrio_splendidus_S52_bc47__testmultiplegenomes.RAST.CDS.4486.
- 3-dehydro-L-gulonate + Nicotinamide adenine dinucleotide phosphate <-> (4R,5S)-4,5,6-trihydroxy-2,3-dioxohexanoate + proton + Nicotinamide adenine dinucleotide phosphate - reduced in the cytosol. 3-Dehydro-L-gulonate:NAD+ 2-oxidoreductase, encoded by Vibrio_splendidus_S52_bc47__testmultiplegenomes.RAST.CDS.4493.
- (4R,5S)-4,5,6-trihydroxy-2,3-dioxohexanoate + proton + Nicotinamide adenine dinucleotide - reduced -> 3-dehydro-L-gulonate + Nicotinamide adenine dinucleotide in the cytosol. 2,3 dioxo-L-gulonate reductase (EC 1.1.1.130), encoded by Vibrio_splendidus_S52_bc47__testmultiplegenomes.RAST.CDS.4493.
- 3-dehydro-L-gulonate + ATP -> 3-keto-L-gulonate-6-phosphate + ADP + proton in the cytosol. 3-keto-L-gulonate kinase (EC 2.7.1.53), encoded by Vibrio_splendidus_S52_bc47__testmultiplegenomes.RAST.CDS.4486.
- 3-keto-L-gulonate-6-phosphate + proton -> Carbon dioxide + L-Xylulose 5-phosphate in the cytosol. 3-keto-L-gulonate 6-phosphate decarboxylase (EC 4.1.1.85), encoded by Vibrio_splendidus_S52_bc47__testmultiplegenomes.RAST.CDS.4485 or Vibrio_splendidus_S52_bc47__testmultiplegenomes.RAST.CDS.4475.

Genes: Vibrio_splendidus_S52_bc47__testmultiplegenomes.RAST.CDS.4493, Vibrio_splendidus_S52_bc47__testmultiplegenomes.RAST.CDS.4486, Vibrio_splendidus_S52_bc47__testmultiplegenomes.RAST.CDS.1421, Vibrio_splendidus_S52_bc47__testmultiplegenomes.RAST.CDS.4344, Vibrio_splendidus_S52_bc47__testmultiplegenomes.RAST.CDS.4383, Vibrio_splendidus_S52_bc47__testmultiplegenomes.RAST.CDS.2344, Vibrio_splendidus_S52_bc47__testmultiplegenomes.RAST.CDS.4598, Vibrio_splendidus_S52_bc47__testmultiplegenomes.RAST.CDS.4485, Vibrio_splendidus_S52_bc47__testmultiplegenomes.RAST.CDS.4475, Vibrio_splendidus_S52_bc47__testmultiplegenomes.RAST.CDS.1321, Vibrio_splendidus_S52_bc47__testmultiplegenomes.RAST.CDS.4476, Vibrio_splendidus_S52_bc47__testmultiplegenomes.RAST.CDS.4483, Vibrio_splendidus_S52_bc47__testmultiplegenomes.RAST.CDS.4473, Vibrio_splendidus_S52_bc47__testmultiplegenomes.RAST.CDS.4489, Vibrio_splendidus_S52_bc47__testmultiplegenomes.RAST.CDS.856, Vibrio_splendidus_S52_bc47__testmultiplegenomes.RAST.CDS.819